Organism: Tenebrio molitor. Proteins placed by automatic annotation (unreviewed entries).

Member: glutamate synthase (NADH) (EC 1.4.1.14). Genes: GEV33_013524 (A0A8J6H7Q2)
  2 L-glutamate + NAD(+) = L-glutamine + 2-oxoglutarate + NADH + H(+) [RHEA:13753]

Pathway: nitrogen metabolism (energy metabolism) in Tenebrio molitor.
